L-valine biosynthesis in Malassezia restricta CBS 7877

Class: Amino-acid biosynthesis. Proteins placed by automatic annotation (unreviewed entries).

Sub-pathway: L-valine from pyruvate
Step 1 of 4: acetolactate synthase (EC 2.2.1.6). Genes: ILV2 (DNF11_3693, A0A3G2S9B5)
  2 pyruvate + H(+) = (2S)-2-acetolactate + CO2 [RHEA:25249]
Step 2 of 4: ketol-acid reductoisomerase (NADP(+)) (EC 1.1.1.86); ketol-acid reductoisomerase [NAD(P)(+)] (EC 1.1.1.383). Genes: ilv-2 (DNF11_3088, A0A3G2S9Z7)
  (2R)-2,3-dihydroxy-3-methylbutanoate + NADP(+) = (2S)-2-acetolactate + NADPH + H(+) [RHEA:22068]
  (2R,3R)-2,3-dihydroxy-3-methylpentanoate + NADP(+) = (S)-2-ethyl-2-hydroxy-3-oxobutanoate + NADPH + H(+) [RHEA:13493]
Step 3 of 4: dihydroxy-acid dehydratase (EC 4.2.1.9). Genes: DNF11_2111 (A0A3G2S4P3)
  (2R)-2,3-dihydroxy-3-methylbutanoate = 3-methyl-2-oxobutanoate + H2O [RHEA:24809]
  (2R,3R)-2,3-dihydroxy-3-methylpentanoate = (S)-3-methyl-2-oxopentanoate + H2O [RHEA:27694]

Not placed at a step:
Other members. Genes: ILV6 (DNF11_2960, A0A3G2S7R9)
